One subsystem of Gut microbiome atlas model msp_1053, a genome-scale metabolic model of unclassified Clostridiales Family XIII. Incertae Sedis (metagenomic species pangenome msp_1053): 11 reactions.
The model file names no subsystems; reactions are grouped by the subsystem or pathway that their identifiers have in BiGG, VMH, KEGG or MetaCyc, so a group may be only a fragment of its pathway.

1. 2-Acetolactate pyruvate-lyase (carboxylating), EC 2.2.1.6, 4.1.3.18
   2 Pyruvate + H+ → CO2 + ALCTT  (cytosol)

2. 2,3-Dihydroxy-3-methylbutanoate:NADP+ oxidoreductase (isomerizing), EC 1.1.1.86
   NADPH + H+ + ALCTT → NADP + 2,3-Dihydroxy-isovalerate  (cytosol)

3. 2,3-Dihydroxy-3-methylbutanoate hydro-lyase, EC 4.2.1.9
   2,3-Dihydroxy-isovalerate → H2O + 3-Methyl-2-oxobutanoate  (cytosol)

4. ATP:pantothenate 4'-phosphotransferase, EC 2.7.1.33, 2.7.1.34
   ATP + Pantetheine → ADP + Phosphopantetheine  (cytosol)

5. ATP:pantetheine-4'-phosphate adenylyltransferase, EC 2.7.7.3
   ATP + Phosphopantetheine ⇌ PPi + Dephospho-CoA  (cytosol)

6. ATP:dephospho-CoA 3'-phosphotransferase, EC 2.7.1.24
   ATP + Dephospho-CoA → ADP + CoA  (cytosol)

7. ATP:pantothenate 4'-phosphotransferase, EC 2.7.1.33
   ATP + N-Pantothenoylcysteine ⇌ ADP + (R)-4'-Phosphopantothenoyl-L-cysteine  (cytosol)

8. N-[(R)-4'-Phosphopantothenoyl]-L-cysteine carboxy-lyase, EC 4.1.1.36
   H+ + (R)-4'-Phosphopantothenoyl-L-cysteine → CO2 + Phosphopantetheine  (cytosol)

9. CoA:apo-[acyl-carrier-protein] pantetheinephosphotransferase, EC 2.7.8.7
   CoA + apo-ACP → Adenosine 3-5-bisphosphate + ACP  (cytosol)

10. ATP:pantothenate 4'-phosphotransferase, EC 2.7.1.33
   ATP + PAN → ADP + 4-phosphopantothenate  (cytosol)

11. phosphopantothenate-cysteine ligase, EC 6.3.2.5
   CTP + L-Cysteine + 4-phosphopantothenate → PPi + CMP + (R)-4'-Phosphopantothenoyl-L-cysteine  (cytosol)

Subsystem: Pantothenate and CoA biosynthesis